Organism: Cupriavidus necator N-1, genome GCF_000219215.1 (Betaproteobacteria); 12 of 21 orthologous groups of one pathway present.

- TufA, Translation elongation factor EF-Tu, a GTPase (COG0050): CNE_RS16795 (WP_010810470.1, 396 aa)
- Pth, Peptidyl-tRNA hydrolase (COG0193; EC 3.1.1.29): CNE_RS01900 (WP_013955462.1, 198 aa)
- PrfA, Protein chain release factor RF1 (COG0216): CNE_RS16015 (WP_013958133.1, 360 aa)
- Efp, Translation elongation factor P (EF-P)/translation initiation factor 5A (eIF-5A) (COG0231): CNE_RS10285 (WP_013957074.1, 192 aa), CNE_RS11845 (WP_013957355.1, 186 aa)
- Tsf, Translation elongation factor EF-Ts (COG0264): CNE_RS09685 (WP_013956960.1, 292 aa)
- InfC, Translation initiation factor IF-3 (COG0290): CNE_RS06490 (WP_080569535.1, 173 aa)
- InfA, Translation initiation factor IF-1 (COG0361): CNE_RS11390 (WP_008641674.1, 73 aa), CNE_RS16640 (WP_010812378.1, 72 aa), CNE_RS27285 (WP_008646230.1, 73 aa)
- FusA, Translation elongation factor EF-G, a GTPase (COG0480): CNE_RS16800 (WP_013958257.1, 702 aa), CNE_RS18650 (WP_041228508.1, 702 aa), CNE_RS27220 (WP_013953513.1, 684 aa)
- InfB, Translation initiation factor IF-2, a GTPase (COG0532): CNE_RS10775 (WP_013957168.1, 962 aa)
- PrfB, Protein chain release factor PrfB (COG1186): CNE_RS17395 (WP_018310122.1, 134 aa), CNE_RS40940 (WP_099045607.1, 367 aa)
- SelB, Selenocysteine-specific translation elongation factor SelB (COG3276): CNE_RS22610 (WP_013952600.1, 636 aa)
- PrfC, Peptide chain release factor RF-3 (COG4108): CNE_RS30160 (WP_013954093.1, 533 aa)
Not found in this genome: SUI1 (COG0023), SUI2 (COG1093), GCD2 (COG1184), eRF1 (COG1503), GCD7 (COG1601), TIF6 (COG1976), EFB1 (COG2092), TEF1 (COG5256), GCD11 (COG5257)

Pathway or system: Translation factors.
